Clusters of the STRING functional association network
Organism: Ornithorhynchus anatinus

Mixed, incl. Domain of unknown function DUF4200, and Regulation of establishment of bipolar cell polarity: SPA17, DRC7, C13H10orf67, F6W1H0_ORNAN, RNF141, F6Q5Y7_ORNAN, ANKFN1, F6TEN9_ORNAN, CEP72, JKAMP, F7ET35_ORNAN, F6X3K1_ORNAN, TTLL9, K7E6J3_ORNAN, CFAP100, K7EC82_ORNAN, K7EDS2_ORNAN
Mixed, incl. Regulation of establishment of bipolar cell polarity, and Gamma-tubulin complex localization: C13H10orf67, ANKFN1, F6TEN9_ORNAN, CEP72, JKAMP, K7E6J3_ORNAN
Mixed, incl. Domain of unknown function DUF4200, and AKT phosphorylates targets in the cytosol: F6W1H0_ORNAN, RNF141, F6Q5Y7_ORNAN, F7ET35_ORNAN, F6X3K1_ORNAN, CFAP100, K7EC82_ORNAN
O-glycosylation of TSR domain-containing proteins: ADAMTS17, F6VD13_ORNAN, SPON2, F6X1A8_ORNAN, F6ZDU4_ORNAN, F6XPL8_ORNAN, F6YH67_ORNAN, ADAMTSL3, F6RX31_ORNAN, CCBE1, F7B5Z9_ORNAN, HEBP1, F6ZZQ6_ORNAN, TMEM184B, ADAMTS6, LOC100090396, ADAMTS20, ADAMTS15, F6Q6F7_ORNAN, F7BCD8_ORNAN, F7FRB2_ORNAN, F7F1I2_ORNAN, ADAMTSL1, DOK4, F6Z4K7_ORNAN, F7B5S7_ORNAN, ADAMTS2, F6YQ67_ORNAN, F7APM9_ORNAN, F7F8T4_ORNAN, ADAMTS9, ADAMTS8, POFUT2, F6UV91_ORNAN, ADAMTS3, F7C720_ORNAN, F7C6N8_ORNAN, F7CRZ5_ORNAN, ADAMTS12, ADAMTS14, F6WW22_ORNAN, B3GLCT, THSD1, ADAMTS7, F6YY55_ORNAN, F6TKV8_ORNAN, F7ABV0_ORNAN, ADAMTSL4, K7E6K2_ORNAN, K7E8S7_ORNAN, K7EBF9_ORNAN, SPON1, K7EC41_ORNAN, K7EDJ7_ORNAN, K7EFF3_ORNAN, ADAMTS18, K7EGM6_ORNAN, THSD4
O-glycosylation of TSR domain-containing proteins: ADAMTS17, F6VD13_ORNAN, SPON2, F6XPL8_ORNAN, F6YH67_ORNAN, ADAMTSL3, F6RX31_ORNAN, CCBE1, F7B5Z9_ORNAN, F6ZZQ6_ORNAN, ADAMTS6, ADAMTS20, ADAMTS15, F6Q6F7_ORNAN, F7BCD8_ORNAN, F7F1I2_ORNAN, ADAMTSL1, F7B5S7_ORNAN, ADAMTS2, F6YQ67_ORNAN, F7APM9_ORNAN, F7F8T4_ORNAN, ADAMTS9, ADAMTS8, POFUT2, F6UV91_ORNAN, ADAMTS3, F7C720_ORNAN, F7CRZ5_ORNAN, ADAMTS12, ADAMTS14, F6WW22_ORNAN, B3GLCT, THSD1, ADAMTS7, F6YY55_ORNAN, F7ABV0_ORNAN, ADAMTSL4, K7E6K2_ORNAN, K7E8S7_ORNAN, K7EBF9_ORNAN, SPON1, K7EC41_ORNAN, K7EDJ7_ORNAN, K7EFF3_ORNAN, ADAMTS18, K7EGM6_ORNAN, THSD4
O-glycosylation of TSR domain-containing proteins: ADAMTS17, F6VD13_ORNAN, SPON2, F6XPL8_ORNAN, F6YH67_ORNAN, ADAMTSL3, F6RX31_ORNAN, F6ZZQ6_ORNAN, ADAMTS6, ADAMTS20, ADAMTS15, F6Q6F7_ORNAN, F7F1I2_ORNAN, ADAMTSL1, F6YQ67_ORNAN, F7APM9_ORNAN, F7F8T4_ORNAN, ADAMTS9, ADAMTS8, POFUT2, F6UV91_ORNAN, F7CRZ5_ORNAN, ADAMTS12, F6WW22_ORNAN, B3GLCT, THSD1, ADAMTS7, F6YY55_ORNAN, F7ABV0_ORNAN, ADAMTSL4, K7E6K2_ORNAN, K7EBF9_ORNAN, SPON1, K7EC41_ORNAN, K7EDJ7_ORNAN, K7EFF3_ORNAN, ADAMTS18, K7EGM6_ORNAN, THSD4
O-glycosylation of TSR domain-containing proteins: ADAMTS17, F6VD13_ORNAN, F6XPL8_ORNAN, F6YH67_ORNAN, F6RX31_ORNAN, F6ZZQ6_ORNAN, ADAMTS6, ADAMTS15, F7F1I2_ORNAN, F6YQ67_ORNAN, F7F8T4_ORNAN, ADAMTS9, ADAMTS8, F6UV91_ORNAN, F7CRZ5_ORNAN, ADAMTS12, ADAMTS7, K7E6K2_ORNAN, K7EBF9_ORNAN, K7EC41_ORNAN, K7EDJ7_ORNAN, K7EFF3_ORNAN, ADAMTS18, K7EGM6_ORNAN
ADAMTS, cysteine-rich domain 2, and O-glycosylation of TSR domain-containing proteins: ADAMTS17, F6VD13_ORNAN, F6XPL8_ORNAN, F6YQ67_ORNAN, F7F8T4_ORNAN, F6UV91_ORNAN, F7CRZ5_ORNAN, ADAMTS12, ADAMTS7, K7EBF9_ORNAN, K7EC41_ORNAN, K7EFF3_ORNAN, ADAMTS18, K7EGM6_ORNAN
Negative regulation of chondrocyte differentiation, and Metallo-peptidase family M12B Reprolysin-like: F6YQ67_ORNAN, F6UV91_ORNAN, F7CRZ5_ORNAN, ADAMTS12, ADAMTS7, K7EBF9_ORNAN, K7EC41_ORNAN
Regulation of melanocyte differentiation, and Metallo-peptidase family M12: F6RX31_ORNAN, ADAMTS15, ADAMTS9, ADAMTS8, K7E6K2_ORNAN, K7EDJ7_ORNAN
O-glycosylation of TSR domain-containing proteins: SPON2, ADAMTSL3, ADAMTS20, F6Q6F7_ORNAN, ADAMTSL1, F7APM9_ORNAN, POFUT2, F6WW22_ORNAN, B3GLCT, THSD1, F6YY55_ORNAN, F7ABV0_ORNAN, ADAMTSL4, SPON1, THSD4
Mixed, incl. Spondin, N-terminal, and Fucose metabolic process: SPON2, ADAMTSL3, F6Q6F7_ORNAN, ADAMTSL1, POFUT2, F6WW22_ORNAN, B3GLCT, ADAMTSL4, SPON1, THSD4
Spondin, N-terminal, and Fucose metabolic process: SPON2, POFUT2, F6WW22_ORNAN, B3GLCT, SPON1
Mixed, incl. Nucleoid, and DNA catabolic process, endonucleolytic: F6QH54_ORNAN, MTERF3, F6S3B0_ORNAN, F7FHI7_ORNAN, LOC100076559, LOC100076636, MTERF1, CHST9, TEFM, TCP11L2, MTPAP, CDPF1, GABPB1, TRMT10A, F6WX75_ORNAN, F6W3S8_ORNAN, TRMT10C, POLG2, ELAC1, CHST8, PALD1, SUPV3L1, WDR89, HSD17B10, TFB2M, LOC100083007, B4GALNT3, LOC114810098, F7BK36_ORNAN, PAOX, SLC47A2, F6VZF7_ORNAN, SLC47A1, DNLZ, F7FAS8_ORNAN, PRORP, TATDN1, POLRMT, F7CXT1_ORNAN, F6XFP0_ORNAN, FASTKD2, F7EM04_ORNAN, F6Y8E0_ORNAN, F6TJJ2_ORNAN, FASTKD1, LRPPRC, GABPA, SLIRP, POLG, B4GALNT4, K7E841_ORNAN, K7E9F0_ORNAN, K7EAC9_ORNAN, K7EAG1_ORNAN, K7EBG1_ORNAN, ELAC2, GABPB2
Nucleoid, and MatE: F6QH54_ORNAN, MTERF3, F7FHI7_ORNAN, LOC100076559, LOC100076636, MTERF1, TEFM, MTPAP, CDPF1, GABPB1, TRMT10A, F6WX75_ORNAN, F6W3S8_ORNAN, TRMT10C, POLG2, SUPV3L1, WDR89, HSD17B10, TFB2M, SLC47A2, F6VZF7_ORNAN, SLC47A1, DNLZ, F7FAS8_ORNAN, PRORP, POLRMT, F7CXT1_ORNAN, FASTKD2, F7EM04_ORNAN, F6Y8E0_ORNAN, F6TJJ2_ORNAN, FASTKD1, LRPPRC, GABPA, SLIRP, POLG, K7E9F0_ORNAN, K7EAC9_ORNAN, K7EAG1_ORNAN, K7EBG1_ORNAN, GABPB2
ADAMTS, cysteine-rich domain 2, and Reprolysin family propeptide: F7B5Z9_ORNAN, F7BCD8_ORNAN, F7B5S7_ORNAN, ADAMTS2, ADAMTS3, ADAMTS14
Nucleoid, and Regulation of mitochondrial mRNA stability: F6QH54_ORNAN, MTERF3, F7FHI7_ORNAN, LOC100076559, LOC100076636, MTERF1, TEFM, MTPAP, GABPB1, F6WX75_ORNAN, F6W3S8_ORNAN, POLG2, SUPV3L1, TFB2M, F7FAS8_ORNAN, POLRMT, F7CXT1_ORNAN, FASTKD2, F7EM04_ORNAN, F6Y8E0_ORNAN, F6TJJ2_ORNAN, FASTKD1, LRPPRC, GABPA, SLIRP, POLG, K7E9F0_ORNAN, K7EAC9_ORNAN, K7EAG1_ORNAN, K7EBG1_ORNAN, GABPB2
Mitochondrial transcription, and Gamma DNA polymerase complex: F7FHI7_ORNAN, LOC100076559, LOC100076636, TEFM, GABPB1, F6WX75_ORNAN, F6W3S8_ORNAN, POLG2, TFB2M, F7FAS8_ORNAN, POLRMT, F7EM04_ORNAN, F6Y8E0_ORNAN, GABPA, POLG, K7EAC9_ORNAN, K7EAG1_ORNAN, GABPB2
Mixed, incl. Complement receptor activity, and Organic solute transporter subunit alpha/Transmembrane protein 184: F6X1A8_ORNAN, TMEM184B, LOC100090396, F7FRB2_ORNAN, DOK4, F7C6N8_ORNAN, F6TKV8_ORNAN
Mixed, incl. Fasciculation of sensory neuron axon, and COPI-independent Golgi-to-ER retrograde traffic: F7E076_ORNAN, MGRN1, ATRN, SAAL1, F7EM56_ORNAN, CEP57L1, MOSMO, F7ASF8_ORNAN, SWAP70, TMEM19, F6VUR2_ORNAN, RAD54L2, F6SBU0_ORNAN, F7BLY1_ORNAN, F6PFS2_ORNAN, RNF157, UCMA, F6WR31_ORNAN, F6WIV9_ORNAN, K7E9K1_ORNAN, K7E9X6_ORNAN, SLX4IP, K7EAX9_ORNAN, SERGEF, K7EC73_ORNAN, K7EC74_ORNAN, K7ECI3_ORNAN, NKAIN1, K7EDX7_ORNAN, K7EF71_ORNAN, K7EFE4_ORNAN, K7EGB9_ORNAN, K7EGP1_ORNAN, CAPS2, K7EHE5_ORNAN, K7EHI3_ORNAN, MEGF8
Mixed, incl. Fasciculation of sensory neuron axon, and Uncharacterized protein family UPF0492: F7E076_ORNAN, MGRN1, MOSMO, F6VUR2_ORNAN, RAD54L2, F6SBU0_ORNAN, F6PFS2_ORNAN, RNF157, K7E9K1_ORNAN, K7E9X6_ORNAN, SLX4IP, K7EAX9_ORNAN, K7EC74_ORNAN, K7ECI3_ORNAN, NKAIN1, K7EGB9_ORNAN, K7EGP1_ORNAN, K7EHI3_ORNAN, MEGF8
Fasciculation of sensory neuron axon, and E3 ubiquitin-protein ligase MGRN1/RNF157-like: MGRN1, MOSMO, F6SBU0_ORNAN, RNF157, K7E9X6_ORNAN, K7EAX9_ORNAN, K7EC74_ORNAN, K7ECI3_ORNAN, K7EGB9_ORNAN, K7EHI3_ORNAN, MEGF8
Fasciculation of sensory neuron axon: K7EAX9_ORNAN, K7EC74_ORNAN, K7ECI3_ORNAN, K7EGB9_ORNAN, K7EHI3_ORNAN
Mitochondrial transcription, and Gamma DNA polymerase complex: F7FHI7_ORNAN, LOC100076559, LOC100076636, TEFM, F6WX75_ORNAN, POLG2, TFB2M, POLRMT, F7EM04_ORNAN, POLG, K7EAC9_ORNAN, K7EAG1_ORNAN
Uncharacterized protein family UPF0492, and Photoreceptor connecting cilium: F7E076_ORNAN, F6VUR2_ORNAN, RAD54L2, F6PFS2_ORNAN, SLX4IP
Mixed, incl. Integral membrane protein DUF92, and MEGF10/SREC1/2-like: ATRN, SAAL1, F7EM56_ORNAN, CEP57L1, F7ASF8_ORNAN, SWAP70, TMEM19, F7BLY1_ORNAN, UCMA, F6WR31_ORNAN, F6WIV9_ORNAN, SERGEF, K7EC73_ORNAN, K7EDX7_ORNAN, K7EF71_ORNAN, K7EFE4_ORNAN, CAPS2, K7EHE5_ORNAN
Integral membrane protein DUF92, and MEGF10/SREC1/2-like: F7EM56_ORNAN, F7ASF8_ORNAN, TMEM19, F7BLY1_ORNAN, F6WR31_ORNAN, K7EF71_ORNAN
Mitochondrial transcription initiation: LOC100076559, LOC100076636, TFB2M, POLRMT, K7EAC9_ORNAN, K7EAG1_ORNAN
Mixed, incl. Calcium activated phosphatidylserine scrambling, and Negative regulation of peptidyl-serine dephosphorylation: SAAL1, SWAP70, UCMA, F6WIV9_ORNAN, SERGEF
Mixed, incl. SUMO is transferred from E1 to E2 (UBE2I, UBC9), and Protein-glutamine gamma-glutamyltransferase activity: RBM44, GINM1, HMGXB3, F7AA48_ORNAN, USP11, F6T1T0_ORNAN, F6ZCE3_ORNAN, ZBED4, F7C9J6_ORNAN, TNFAIP8L3, F6QWI7_ORNAN, F7C1L7_ORNAN, TNFAIP8, F7AZP0_ORNAN, TNFAIP8L2, F7F1I6_ORNAN, SLC26A2, F6U7X5_ORNAN, NRSN1, F13B, F7DYT9_ORNAN, ENSOANP00000018630, F7E231_ORNAN, F6Q7P8_ORNAN, JRKL, TIGD1, F7CP77_ORNAN, F7EDB5_ORNAN, F7F6P2_ORNAN, F7EYX2_ORNAN, TCAF2, F6RXQ5_ORNAN, TIGD5, F7A9B2_ORNAN, F6YX44_ORNAN, VSTM2A, F13A1, K7EBT2_ORNAN, K7ED31_ORNAN, C10H19orf81, FAM72A
Mixed, incl. SUMO is transferred from E1 to E2 (UBE2I, UBC9), and Protein-glutamine gamma-glutamyltransferase activity: RBM44, GINM1, HMGXB3, F7AA48_ORNAN, USP11, F6T1T0_ORNAN, F6ZCE3_ORNAN, ZBED4, TNFAIP8L3, F6QWI7_ORNAN, F7C1L7_ORNAN, TNFAIP8, F7AZP0_ORNAN, TNFAIP8L2, F7F1I6_ORNAN, SLC26A2, F6U7X5_ORNAN, NRSN1, F13B, ENSOANP00000018630, JRKL, TIGD1, F7CP77_ORNAN, F7EDB5_ORNAN, F7F6P2_ORNAN, F7EYX2_ORNAN, F6RXQ5_ORNAN, TIGD5, F7A9B2_ORNAN, VSTM2A, F13A1, K7ED31_ORNAN
SUMO is transferred from E1 to E2 (UBE2I, UBC9), and Protein-glutamine gamma-glutamyltransferase activity: GINM1, F7AA48_ORNAN, USP11, F6T1T0_ORNAN, F6ZCE3_ORNAN, ZBED4, F6QWI7_ORNAN, F7C1L7_ORNAN, F7AZP0_ORNAN, F7F1I6_ORNAN, F6U7X5_ORNAN, F13B, ENSOANP00000018630, JRKL, TIGD1, F7CP77_ORNAN, F7EDB5_ORNAN, F7EYX2_ORNAN, F6RXQ5_ORNAN, TIGD5, F7A9B2_ORNAN, F13A1, K7ED31_ORNAN
DDE transposase sub-family, and Ubiquitin-like domain: GINM1, USP11, F6ZCE3_ORNAN, ZBED4, F6QWI7_ORNAN, F7AZP0_ORNAN, F6U7X5_ORNAN, JRKL, TIGD1, F7CP77_ORNAN, TIGD5, F7A9B2_ORNAN
CENP-B N-terminal DNA-binding domain, and Ubiquitin-like domain: GINM1, USP11, JRKL, TIGD5, F7A9B2_ORNAN
DDE transposase sub-family: ZBED4, F6QWI7_ORNAN, F7AZP0_ORNAN, F6U7X5_ORNAN, TIGD1
Protein-glutamine gamma-glutamyltransferase activity, and SUMO is transferred from E1 to E2 (UBE2I, UBC9): F7AA48_ORNAN, F6T1T0_ORNAN, F7C1L7_ORNAN, F7F1I6_ORNAN, F13B, ENSOANP00000018630, F7EDB5_ORNAN, F7EYX2_ORNAN, F6RXQ5_ORNAN, F13A1, K7ED31_ORNAN
Protein-glutamine gamma-glutamyltransferase activity: F7C1L7_ORNAN, F13B, F7EDB5_ORNAN, F7EYX2_ORNAN, F6RXQ5_ORNAN, F13A1
Mixed, incl. Interleukin-17 receptor extracellular region, and Domain of unknown function (DUF758): HMGXB3, TNFAIP8L3, SLC26A2, NRSN1, F7F6P2_ORNAN
Mixed, incl. Peptidase M60-like family, and Jacalin-like lectin domain: F7C9J6_ORNAN, F7DYT9_ORNAN, F7E231_ORNAN, F6Q7P8_ORNAN, TCAF2, F6YX44_ORNAN, FAM72A
Mostly uncharacterized, incl. JAKMIP CC3 domain, and Lines N-terminus: F6Z690_ORNAN, F6Z671_ORNAN, F7FAA4_ORNAN, C7H6orf132, FAM243A, F6T278_ORNAN, F7A159_ORNAN, CAPSL, KCNS2, STK32B, CAPS, SH3RF2, GPR151, F6PT94_ORNAN, F6W1G1_ORNAN, NFKBIL1, OBI1, EMP1, LMBRD2, LINS1, JAKMIP1, F7DAA5_ORNAN, JAKMIP2, BNC2, GOLIM4, JAKMIP3, MDFI, F7BN71_ORNAN, SCEL, F7EYH6_ORNAN, F6ZET0_ORNAN, K7E875_ORNAN, K7EBM0_ORNAN, K7EBT9_ORNAN, K7EE10_ORNAN, K7EFA9_ORNAN
